Lipoprotein biosynthesis (N-acyl transfer) in Marinifilum breve

Class: Protein modification. Proteins placed by automatic annotation (unreviewed entries).

Member: apolipoprotein N-acyltransferase (EC 2.3.1.269). Genes: lnt (DF185_11830, A0A2V3ZW00)
  N-terminal S-1,2-diacyl-sn-glyceryl-L-cysteinyl-[lipoprotein] + a glycerophospholipid = N-acyl-S-1,2-diacyl-sn-glyceryl-L-cysteinyl-[lipoprotein] + a 2-acyl-sn-glycero-3-phospholipid + H(+) [RHEA:48228]
